1,6-Anhydro-N-acetylmuramic Acid Recycling (SMP0645763, PW686108)

Organism: Bacteroides graminisolvens DSM 19988 = JCM 15093
Category: Metabolite Pathway / Metabolic
Propagated by homology from SMP0002076

Description:
Most bacteria, including Escherichia coli, are composed of murein which protects and stabilizes the cell wall. Over half of the murein is broken down by Escherichia coli and recycled for the next generation. The main muropeptide is GlcNAc-anhydro-N-acetylmuramic acid (anhMurNAc)-l-Ala-γ-d-Glu-meso-Dap-d-Ala which enters the cytoplasm by AmpG protein. The peptide is then released from the muropeptide. 1,6-Anhydro-N-acetylmuramic acid (anhMurNAc) is recycled by its conversion to N-acetylglucosamine-phosphate (GlcNAc-P). The sugar is phosphorylated by anhydro-N-acetylmuramic acid kinase (AnmK) to produce MurNAc-P. Etherase cleaves MurNAc-P to produce N-acetyl-D-glucosamine 6-phosphate. The product can undergo further degradation or be recycled into peptidoglycan monomers. The pathway's final product is a peptidoglycan biosynthesis precursor, UDP-N-acetyl-α-D-muramate. The enzyme muropeptide ligase (mpl), attaches the recovered Ala-Glu-DAP tripeptide to the precursor UDP-N-acetyl-α-D-muramate to return to the peptide to the peptidoglycan biosynthetic pathway to synthesize the cell wall.

Proteins:
Galactoside O-acetyltransferase; Anhydro-N-acetylmuramic acid kinase; N-acetylmuramic acid 6-phosphate etherase; Membrane protein; Phosphomannomutase; N-acetylmuramoyl-L-alanine amidase

Genes in the diagram:
JCM15093_589, JCM15093_3334, JCM15093_3211, murQ, JCM15093_2660, JCM15093_2000

Compounds and other labels in the diagram:
1,6-anhydro-N-acetyl-β-muramate; Acetic acid; Acetyl-CoA; Adenosine diphosphate; Adenosine triphosphate; Coenzyme A; D-glucosamine 6-phosphate; D-Lactic acid; diphosphate; Galactoside O-acetyltransferase; GlcNAc-1,6-anhMurNAc-L-Ala-?-D-Glu-DAP-D-Ala; Glucosamine-1P; Hydrogen Ion; L-Ala-γ-D-Glu-DAP-D-Ala; Lipopolysaccharide; N-Acetyl-D-glucosamine; N-Acetyl-D-Glucosamine 6-Phosphate; N-Acetyl-glucosamine 1-phosphate; N-acetyl-β-D-glucosamine(anhydrous)-N-acetylmuramate; N-Acetylmuramate 6-phosphate; Protein; Uridine diphosphate-N-acetylglucosamine; Uridine triphosphate; Water

Reactions among these elements:
1. 1,6-anhydro-N-acetyl-β-muramate + Adenosine triphosphate + Water => N-Acetylmuramate 6-phosphate + Adenosine diphosphate + Hydrogen Ion; enzyme: Anhydro-N-acetylmuramic acid kinase
2. N-Acetylmuramate 6-phosphate + Water <=> N-Acetyl-D-Glucosamine 6-Phosphate + D-Lactic acid; enzyme: N-acetylmuramic acid 6-phosphate etherase